A KEGG organism pathway
Organism: Legionella hackeliae (Prokaryotes > Bacteria > other Gammaproteobacteria > Legionella)
The steps and any description are KEGG's general ones. This genome's genes are matched to them by orthology.

[Reaction sequence 1]
Step 1: Phosphoenolpyruvate + D-Erythrose 4-phosphate => 2-Dehydro-3-deoxy-D-arabino-heptonate 7-phosphate. Phosphoenolpyruvate + D-Erythrose 4-phosphate + H2O <=> 2-Dehydro-3-deoxy-D-arabino-heptonate 7-phosphate + Orthophosphate (R01826, EC 2.5.1.54). Catalysed by 3-deoxy-7-phosphoheptulonate synthase: aro (LHA_0669).
Step 2: 2-Dehydro-3-deoxy-D-arabino-heptonate 7-phosphate => 3-Dehydroquinate. 2-Dehydro-3-deoxy-D-arabino-heptonate 7-phosphate <=> 3-Dehydroquinate + Orthophosphate (R03083, EC 4.2.3.4). Catalysed by 3-dehydroquinate synthase: aroB (LHA_2165).
Step 3: 3-Dehydroquinate <=> 3-Dehydroshikimate. 3-Dehydroquinate <=> 3-Dehydroshikimate + H2O (R03084, EC 4.2.1.10). Catalysed by 3-dehydroquinate dehydratase II: aroQ (LHA_0570).
Step 4: 3-Dehydroshikimate <=> Shikimate. Shikimate + NADP+ <=> 3-Dehydroshikimate + NADPH + H+ (R02413, EC 1.1.1.25). Catalysed by shikimate dehydrogenase: aroE (LHA_3018).
Step 5: Shikimate => Shikimate 3-phosphate. ATP + Shikimate <=> ADP + Shikimate 3-phosphate (R02412, EC 2.7.1.71). Catalysed by shikimate kinase: aroK (LHA_2166), LHA_3172, LHA_pA0072.
Step 6: Shikimate 3-phosphate <=> 5-O-(1-Carboxyvinyl)-3-phosphoshikimate. Phosphoenolpyruvate + Shikimate 3-phosphate <=> Orthophosphate + 5-O-(1-Carboxyvinyl)-3-phosphoshikimate (R03460, EC 2.5.1.19). Catalysed by 3-phosphoshikimate 1-carboxyvinyltransferase: aroA (LHA_1880).
Step 7: 5-O-(1-Carboxyvinyl)-3-phosphoshikimate => Chorismate. 5-O-(1-Carboxyvinyl)-3-phosphoshikimate <=> Chorismate + Orthophosphate (R01714, EC 4.2.3.5). Catalysed by chorismate synthase: aroC (LHA_0723).

[Reaction sequence 2]
Step 1: Chorismate => Anthranilate. Chorismate + Ammonia <=> Anthranilate + Pyruvate + H2O (R00985, EC 4.1.3.27). Catalysed by anthranilate synthase component II: pabA (LHA_2107); anthranilate synthase: trpE(G (LHA_1421). Alternatively: Chorismate + L-Glutamine <=> Anthranilate + Pyruvate + L-Glutamate (R00986, EC 4.1.3.27). Catalysed by anthranilate synthase component II: pabA; anthranilate synthase: trpE(G.
Step 2: Anthranilate <=> N-(5-Phospho-D-ribosyl)anthranilate. N-(5-Phospho-D-ribosyl)anthranilate + Diphosphate <=> Anthranilate + 5-Phospho-alpha-D-ribose 1-diphosphate (R01073, EC 2.4.2.18). Catalysed by anthranilate phosphoribosyltransferase: trpD (LHA_2108).
Step 3: N-(5-Phospho-D-ribosyl)anthranilate <=> 1-(2-Carboxyphenylamino)-1-deoxy-D-ribulose 5-phosphate (R03509, EC 5.3.1.24). Catalysed by phosphoribosylanthranilate isomerase: trpF (LHA_1918).
Step 4: 1-(2-Carboxyphenylamino)-1-deoxy-D-ribulose 5-phosphate <=> Indoleglycerol phosphate. 1-(2-Carboxyphenylamino)-1-deoxy-D-ribulose 5-phosphate <=> Indoleglycerol phosphate + CO2 + H2O (R03508, EC 4.1.1.48). Catalysed by indole-3-glycerol phosphate synthase: trpC (LHA_2109).
Step 5: Indoleglycerol phosphate <=> L-Tryptophan. L-Serine + Indoleglycerol phosphate <=> L-Tryptophan + D-Glyceraldehyde 3-phosphate + H2O (R02722, EC 4.2.1.20). Catalysed by tryptophan synthase alpha chain: trpA (LHA_1916); tryptophan synthase beta chain: trpB (LHA_1917).

[Further reactions]
Chorismate <=> Prephenate (R01715, EC 5.4.99.5). Catalysed by chorismate mutase / prephenate dehydratase: pheA (LHA_0936).
Prephenate => Phenylpyruvate. Prephenate <=> Phenylpyruvate + H2O + CO2 (R01373, EC 4.2.1.51). Catalysed by chorismate mutase / prephenate dehydratase: pheA.
Phenylpyruvate <=> L-Phenylalanine. L-Phenylalanine + 2-Oxoglutarate <=> Phenylpyruvate + L-Glutamate (R00694, EC 2.6.1.1, 2.6.1.9). Catalysed by aspartate aminotransferase: aatA (LHA_0055); histidinol-phosphate aminotransferase: hisC (LHA_1016), hisC (LHA_1406).
3-(4-Hydroxyphenyl)pyruvate <=> L-Tyrosine. L-Tyrosine + 2-Oxoglutarate <=> 3-(4-Hydroxyphenyl)pyruvate + L-Glutamate (R00734, EC 2.6.1.1, 2.6.1.9). Catalysed by aspartate aminotransferase: aatA; histidinol-phosphate aminotransferase: hisC.
L-Arogenate => L-Phenylalanine. L-Arogenate <=> L-Phenylalanine + H2O + CO2 (R00691, EC 4.2.1.51). Catalysed by chorismate mutase / prephenate dehydratase: pheA.
Indoleglycerol phosphate <=> Indole. Indoleglycerol phosphate <=> Indole + D-Glyceraldehyde 3-phosphate (R02340, EC 4.2.1.20). Catalysed by tryptophan synthase alpha chain: trpA; tryptophan synthase beta chain: trpB.
Indole => L-Tryptophan. L-Serine + Indole <=> L-Tryptophan + H2O (R00674, EC 4.2.1.20). Catalysed by tryptophan synthase alpha chain: trpA; tryptophan synthase beta chain: trpB.
L-Phenylalanine => L-Tyrosine. Tetrahydrobiopterin + L-Phenylalanine + Oxygen <=> Dihydrobiopterin + L-Tyrosine + H2O (R01795, EC 1.14.16.1). Catalysed by phenylalanine-4-hydroxylase: phhA (LHA_0829).

Name of this pathway: Phenylalanine, tyrosine and tryptophan biosynthesis - Legionella hackeliae
KEGG pathway lha00400
Class: Metabolism > Amino acid metabolism

[Modules complete in this genome]
Shikimate pathway, phosphoenolpyruvate + erythrose-4P => chorismate (M00022)
Tryptophan biosynthesis, chorismate => tryptophan (M00023)
